5-phospho-alpha-D-ribose 1-diphosphate biosynthesis in Pseudoruegeria aquimaris

Class: Metabolic intermediate biosynthesis. Proteins placed by automatic annotation (unreviewed entries).

Sub-pathway: 5-phospho-alpha-D-ribose 1-diphosphate from D-ribose 5-phosphate (route I)
Step 1 of 1: ribose-phosphate diphosphokinase (EC 2.7.6.1). Genes: prs_2 (PSA7680_03000, A0A1Y5T7C7)
  D-ribose 5-phosphate + ATP = 5-phospho-alpha-D-ribose 1-diphosphate + AMP + H(+) [RHEA:15609]

Sub-pathway: 5-phospho-alpha-D-ribose 1-diphosphate from D-ribose 5-phosphate (route II)
Step 3 of 3: ribose 1,5-bisphosphate phosphokinase (EC 2.7.4.23). Genes: phnN (PSA7680_00741, A0A1Y5RNM1)
  alpha-D-ribose 1,5-bisphosphate + ATP = 5-phospho-alpha-D-ribose 1-diphosphate + ADP [RHEA:20109]

Not placed at a step:
Member: phosphopentomutase (EC 5.4.2.7). Genes: deoB (PSA7680_01981, A0A1Y5SH20)
  alpha-D-ribose 1-phosphate = D-ribose 5-phosphate [RHEA:18793]
  2-deoxy-alpha-D-ribose 1-phosphate = 2-deoxy-D-ribose 5-phosphate [RHEA:27658]
